Organism: Nocardioides exalbidus. Proteins placed by automatic annotation (unreviewed entries).

Sub-pathway: alpha-ribazole from 5,6-dimethylbenzimidazole
Step 1 of 2: nicotinate-nucleotide--dimethylbenzimidazole phosphoribosyltransferase (EC 2.4.2.21). Genes: cobT (SAMN04489844_3208, A0A1H4W8I3)
  5,6-dimethylbenzimidazole + nicotinate beta-D-ribonucleotide = alpha-ribazole 5'-phosphate + nicotinate + H(+) [RHEA:11196]

Pathway: alpha-ribazole biosynthesis (nucleoside biosynthesis) in Nocardioides exalbidus.
